Organism: Zea mays M162W
Source: MaizeGDB_E2P2_M162W E2P2 pathway table (computationally predicted pathway/genome database)

Reactions in order:
1. H+ + L-citrulline + phosphate <=> L-ornithine + carbamoyl phosphate (EC 2.1.3.3)
   enzyme: ornithine carbamoyltransferase, encoded by Zm00033ab132880, Zm00033ab200140, Zm00033ab237760, Zm00033ab237790, Zm00033ab266860, Zm00033ab277150, Zm00033ab277170, Zm00033ab381820, Zm00033ab426420
2. carbamoyl phosphate + ADP <=> carbamate + ATP (EC 2.7.2)
   no enzyme is linked to this step in the database
3. carbamate + 2 H+ => CO2 + ammonium (EC 4.2.1.104; spontaneous)

Genes (9): Zm00033ab132880, Zm00033ab200140, Zm00033ab237760, Zm00033ab237790, Zm00033ab266860, Zm00033ab277150, Zm00033ab277170, Zm00033ab381820, Zm00033ab426420

The pathway described above is: L-citrulline degradation

Identifier: CITRULLINE-DEG-PWY
Pathway class: Other Amino Acid Degradation
Evidence in the reference record: computational

Summary (from the reference record of this pathway):
General background: The citrulline degradation pathway is widely distributed among prokaryotic organisms but occurs also in eukaryotic organisms, often associated with the degradation of arginine into citrulline (e.g. arginine degradation VI (arginase 2 pathway)). About the pathway: The enzymes of this pathway, as well as arginine deiminase, have also been found in Arabidopsis thaliana, and it was shown that Arabidopsis chloroplasts can metabolize arginine and citrulline all the way to CO2. However, since Arabidopsis rarely encounters exogenous citrulline, it is thought that in this organism the pathway may serve as a means for extracting nitrogen from endogenous sources [PMID 8278506]. Organisms that employ this pathway use the enzyme ornithine carbamoyltransferase to convert L-citrulline to L-ornithine and carbamoyl-phosphate. The latter is then broken into ammonia and CO2 in an ATP-forming reaction, catalyzed by the enzyme carbamate kinase. The ornithine carbamoyltransferase (OTC) has been identified from a T-DNA-tagged mutant of Arabidopsis and has been shown to be encoded by a gene that overlaps with another, unrelated gene (AUL1), one of the rare cases of gene convergence observed in Arabidopsis [PMID 10561504]. Ornithine carbamoyltransferase has also been cloned from other plant sources such as Pisum sativum [PMID 8914525] and Canavalia lineata [PMID 10987149] [PMID 11575720].
